EMBL GEMs Deinococcus radiodurans R1: Transport, Inner Membrane
Organism: Deinococcus radiodurans R1
95 reactions and 38 genes.
The model file names no subsystems; reactions are grouped by the subsystem or pathway that their identifiers have in BiGG, VMH, KEGG or MetaCyc, so a group may be only a fragment of its pathway.

- 1,2-Diacyl-sn-glycerol (didodecanoyl, n-C12:0) [periplasm] → 1,2-Diacyl-sn-glycerol (didodecanoyl, n-C12:0) [cytosol]. 1,2 diacylglycerol transport via flipping (periplasm to cytoplasm, n-C12:0), no gene assigned.
- 1,2-Diacyl-sn-glycerol (dihexadecanoyl, n-C16:0) [periplasm] → 1,2-Diacyl-sn-glycerol (dihexadecanoyl, n-C16:0) [cytosol]. 1,2 diacylglycerol transport via flipping (periplasm to cytoplasm, n-C16:0), no gene assigned.
- 1,2-Diacyl-sn-glycerol (dioctadecanoyl, n-C18:0) [periplasm] → 1,2-Diacyl-sn-glycerol (dioctadecanoyl, n-C18:0) [cytosol]. 1,2 diacylglycerol transport via flipping (periplasm to cytoplasm, n-C18:0), no gene assigned.
- 1,2-Diacyl-sn-glycerol (dioctadec-11-enoyl, n-C18:1) [periplasm] → 1,2-Diacyl-sn-glycerol (dioctadec-11-enoyl, n-C18:1) [cytosol]. 1,2 diacylglycerol transport via flipping (periplasm to cytoplasm, n-C18:1), no gene assigned.
- (R)-Propane-1,2-diol [periplasm] ⇌ (R)-Propane-1,2-diol [cytosol]. (R)-Propane-1,2-diol facilitated transport (periplasm), no gene assigned.
- 2-Acyl-sn-glycero-3-phosphoethanolamine (n-C12:0) [periplasm] → 2-Acyl-sn-glycero-3-phosphoethanolamine (n-C12:0) [cytosol]. 2-Acyl-sn-glycero-3-phosphoethanolamine (n-C12:0) transporter via facilitated diffusion (periplasm), no gene assigned.
- 2-Acyl-sn-glycero-3-phosphoethanolamine (n-C14:0) [periplasm] → 2-Acyl-sn-glycero-3-phosphoethanolamine (n-C14:0) [cytosol]. 2-Acyl-sn-glycero-3-phosphoethanolamine (n-C14:0) transporter via facilitated diffusion (periplasm), no gene assigned.
- 2-Acyl-sn-glycero-3-phosphoethanolamine (n-C14:1) [periplasm] → 2-Acyl-sn-glycero-3-phosphoethanolamine (n-C14:1) [cytosol]. 2-Acyl-sn-glycero-3-phosphoethanolamine (n-C14:1) transporter via facilitated diffusion (periplasm), no gene assigned.
- 2-Acyl-sn-glycero-3-phosphoethanolamine (n-C16:0) [periplasm] → 2-Acyl-sn-glycero-3-phosphoethanolamine (n-C16:0) [cytosol]. 2-Acyl-sn-glycero-3-phosphoethanolamine (n-C16:0) transporter via facilitated diffusion (periplasm), no gene assigned.
- 2-Acyl-sn-glycero-3-phosphoethanolamine (n-C16:1) [periplasm] → 2-Acyl-sn-glycero-3-phosphoethanolamine (n-C16:1) [cytosol]. 2-Acyl-sn-glycero-3-phosphoethanolamine (n-C16:1) transporter via facilitated diffusion (periplasm), no gene assigned.
- 2-Acyl-sn-glycero-3-phosphoethanolamine (n-C18:0) [periplasm] → 2-Acyl-sn-glycero-3-phosphoethanolamine (n-C18:0) [cytosol]. 2-Acyl-sn-glycero-3-phosphoethanolamine (n-C18:0) transporter via facilitated diffusion (periplasm), no gene assigned.
- 2-Acyl-sn-glycero-3-phosphoethanolamine (n-C18:1) [periplasm] → 2-Acyl-sn-glycero-3-phosphoethanolamine (n-C18:1) [cytosol]. 2-Acyl-sn-glycero-3-phosphoethanolamine (n-C18:1) transporter via facilitated diffusion (periplasm), no gene assigned.
- 2-Acyl-sn-glycero-3-phosphoglycerol (n-C12:0) [periplasm] → 2-Acyl-sn-glycero-3-phosphoglycerol (n-C12:0) [cytosol]. 2-Acyl-sn-glycero-3-phosphoglycerol (n-C12:0) transporter via facilitated diffusion (periplasm), no gene assigned.
- 2-Acyl-sn-glycero-3-phosphoglycerol (n-C18:0) [periplasm] → 2-Acyl-sn-glycero-3-phosphoglycerol (n-C18:0) [cytosol]. 2-Acyl-sn-glycero-3-phosphoglycerol (n-C18:0) transporter via facilitated diffusion (periplasm), no gene assigned.
- H+ [periplasm] + 3,4-Dihydroxybenzoate [periplasm] ⇌ H+ [cytosol] + 3,4-Dihydroxybenzoate [cytosol]. 3,4DHBZ1t LPAREN pp RPAREN, encoded by NP_285594.1.
- H+ [periplasm] + 3-Oxoadipate [periplasm] ⇌ H+ [cytosol] + 3-Oxoadipate [cytosol]. 3OXOADPt LPAREN pp RPAREN, no gene assigned.
- H+ [periplasm] + 4-Hydroxyphenylacetate [periplasm] → H+ [cytosol] + 4-Hydroxyphenylacetate [cytosol]. 4 hydroxyphenylacetate transport in via proton symport periplasm, encoded by NP_285534.1.
- Acetate [periplasm] + H+ [periplasm] ⇌ Acetate [cytosol] + H+ [cytosol]. Acetate reversible transport via proton symport (periplasm), encoded by NP_296245.1.
- Adenine [periplasm] + H+ [periplasm] ⇌ Adenine [cytosol] + H+ [cytosol]. Adenine transport via proton symport (reversible) (periplasm), encoded by NP_285507.1.
- Adenosine [periplasm] + H+ [periplasm] ⇌ Adenosine [cytosol] + H+ [cytosol]. Adenosine transport in via proton symport (periplasm), no gene assigned.
- L-Aspartate [periplasm] + 2 H+ [periplasm] → L-Aspartate [cytosol] + 2 H+ [cytosol]. Aspartate transport via proton symport (2 H) (periplasm), encoded by NP_296245.1.
- L-Aspartate [periplasm] + H+ [periplasm] → L-Aspartate [cytosol] + H+ [cytosol]. L-aspartate transport in via proton symport (periplasm), encoded by NP_294379.1.
- H+ [periplasm] + Benzoate [periplasm] → H+ [cytosol] + Benzoate [cytosol]. Benzoate transport in via proton symport (periplasm), encoded by NP_285594.1 or NP_296245.1.
- Catechol [periplasm] ⇌ Catechol [cytosol]. Catechol transport via diffusion   periplasm, no gene assigned.
- L-Cysteine [cytosol] → L-Cysteine [periplasm]. L-cysteine export via facilitated transport, encoded by NP_293861.1.
- Deoxyadenosine [periplasm] + H+ [periplasm] → Deoxyadenosine [cytosol] + H+ [cytosol]. Deoxyadenosine transport in via proton symport (periplasm), no gene assigned.
- Deoxycytidine [periplasm] + H+ [periplasm] → Deoxycytidine [cytosol] + H+ [cytosol]. Deoxycytidine transport in via proton symport (periplasm), no gene assigned.
- Deoxyguanosine [periplasm] + H+ [periplasm] → Deoxyguanosine [cytosol] + H+ [cytosol]. Deoxyguanosine transport in via proton symport (periplasm), no gene assigned.
- H+ [periplasm] + D-Lactate [periplasm] ⇌ H+ [cytosol] + D-Lactate [cytosol]. D-lactate transport via proton symport (periplasm), encoded by NP_295629.1.
- GTP [cytosol] + H2O [cytosol] + Fe2+ [periplasm] → Fe2+ [cytosol] + GDP [cytosol] + H+ [cytosol] + Phosphate [cytosol]. Iron (II) transport via ABC system (GTP) (periplasm), encoded by NP_294369.1.
- GTP [cytosol] + H2O [cytosol] + Fe3+ [periplasm] → Fe3+ [cytosol] + GDP [cytosol] + H+ [cytosol] + Phosphate [cytosol]. Iron (III) transport via ABC system (GTP) (periplasm), encoded by NP_294369.1.
- Fumarate [periplasm] + 2 H+ [periplasm] → Fumarate [cytosol] + 2 H+ [cytosol]. Fumarate transport via proton symport (2 H) (periplasm), encoded by NP_296245.1.
- Succinate [cytosol] + Fumarate [periplasm] ⇌ Fumarate [cytosol] + Succinate [periplasm]. Succinate:fumarate antiporter (periplasm), no gene assigned.
- 2 H+ [periplasm] + Succinate [periplasm] → 2 H+ [cytosol] + Succinate [cytosol]. Succinate transport via proton symport (2 H) (periplasm), encoded by NP_296245.1.
- L-Glutamate [periplasm] + H+ [periplasm] ⇌ L-Glutamate [cytosol] + H+ [cytosol]. L-glutamate transport via proton symport, reversible (periplasm), encoded by NP_294379.1.
- D-Glyceraldehyde [periplasm] ⇌ D-Glyceraldehyde [cytosol]. Glyceraldehyde facilitated diffusion (periplasm), encoded by NP_295652.1.
- Phosphate [cytosol] + Glycerol 3-phosphate [periplasm] → Glycerol 3-phosphate [cytosol] + Phosphate [periplasm]. Glycerol-3-phosphate : phosphate antiporter (periplasm), no gene assigned.
- Glycolate [periplasm] + H+ [periplasm] ⇌ Glycolate [cytosol] + H+ [cytosol]. Glycolate transport via proton symport, reversible (periplasm), encoded by NP_295629.1.
- Glycerol [cytosol] ⇌ Glycerol [periplasm]. Glycerol transport via channel (periplasm), encoded by NP_295652.1 (can also be spontaneous).
- H2O [periplasm] ⇌ H2O [cytosol]. H2O transport via diffusion (periplasm), spontaneous (no gene).
- H+ [periplasm] + Hexanoate (n-C6:0) [periplasm] ⇌ H+ [cytosol] + Hexanoate (n-C6:0) [cytosol]. Hexanoate transport via proton symport, reversible (periplasm), no gene assigned.
- L-Homoserine [cytosol] + H+ [periplasm] → H+ [cytosol] + L-Homoserine [periplasm]. L-homoserineserine efflux via proton symport, encoded by NP_295019.1.
- ATP [cytosol] + H2O [cytosol] + L-Isoleucine [periplasm] → ADP [cytosol] + H+ [cytosol] + L-Isoleucine [cytosol] + Phosphate [cytosol]. L-isoleucine transport via ABC system (periplasm), encoded by (NP_285585.1 and NP_285586.1 and NP_294005.1 and NP_294759.1 and NP_295841.1) or (NP_294512.1 and NP_294758.1 and NP_294759.1 and NP_294760.1 and NP_294761.1).
- ATP [cytosol] + H2O [cytosol] + L-Leucine [periplasm] → ADP [cytosol] + H+ [cytosol] + L-Leucine [cytosol] + Phosphate [cytosol]. L-leucine transport via ABC system (periplasm), encoded by (NP_294007.1 and NP_294759.1 and NP_294760.1 and NP_294761.1) or (NP_285585.1 and NP_285586.1 and NP_294005.1 and NP_294759.1 and NP_295841.1) or (NP_294512.1 and NP_294758.1 and NP_294759.1 and NP_294760.1 and NP_294761.1).
- H+ [periplasm] + L-Lactate [periplasm] ⇌ H+ [cytosol] + L-Lactate [cytosol]. L-lactate reversible transport via proton symport (periplasm), encoded by NP_295629.1.
- 2 H+ [periplasm] + D-Malate [periplasm] → 2 H+ [cytosol] + D-Malate [cytosol]. D-Malate transport via proton symport (2 H) (periplasm), encoded by NP_296245.1.
- 2 H+ [periplasm] + L-Malate [periplasm] → 2 H+ [cytosol] + L-Malate [cytosol]. Malate transport via proton symport (2 H) (periplasm), encoded by NP_296245.1.
- H+ [periplasm] + Mn2+ [periplasm] → H+ [cytosol] + Mn2+ [cytosol]. Manganese (Mn+2) transport in via proton symport (periplasm), encoded by NP_295432.1.
- Potassium [cytosol] + Ammonium [periplasm] → Ammonium [cytosol] + Potassium [periplasm]. Ammonium transport out via K+ antiport (periplasm), encoded by NP_294416.1.
- 2 H+ [periplasm] + Oxaloacetate [periplasm] → 2 H+ [cytosol] + Oxaloacetate [cytosol]. Oxaloacetate transport via proton symport 2 H  periplasm, encoded by NP_295019.1 or NP_296245.1.
- 2 H+ [periplasm] + Orotate [periplasm] → 2 H+ [cytosol] + Orotate [cytosol]. Orotate transport via proton symport (2 H) (periplasm), encoded by NP_296245.1.
- ATP [cytosol] + H2O [cytosol] + 1,2-didodecanoyl-sn-glycerol 3-phosphate [cytosol] → ADP [cytosol] + H+ [cytosol] + Phosphate [cytosol] + 1,2-didodecanoyl-sn-glycerol 3-phosphate [periplasm]. Phosphatidate transport via ABC system (n-C12:0, periplasm), encoded by NP_285672.1 or NP_295774.1 or NP_296100.1.
- ATP [cytosol] + H2O [cytosol] + 1,2-ditetradecanoyl-sn-glycerol 3-phosphate [cytosol] → ADP [cytosol] + H+ [cytosol] + Phosphate [cytosol] + 1,2-ditetradecanoyl-sn-glycerol 3-phosphate [periplasm]. Phosphatidate transport via ABC system (n-C14:0, periplasm), encoded by NP_285672.1 or NP_295774.1 or NP_296100.1.
- ATP [cytosol] + H2O [cytosol] + 1,2-ditetradec-7-enoyl-sn-glycerol 3-phosphate [cytosol] → ADP [cytosol] + H+ [cytosol] + Phosphate [cytosol] + 1,2-ditetradec-7-enoyl-sn-glycerol 3-phosphate [periplasm]. Phosphatidate transport via ABC system (n-C14:1, periplasm), encoded by NP_285672.1 or NP_295774.1 or NP_296100.1.
- ATP [cytosol] + H2O [cytosol] + 1,2-dihexadec-9-enoyl-sn-glycerol 3-phosphate [cytosol] → ADP [cytosol] + H+ [cytosol] + Phosphate [cytosol] + 1,2-dihexadec-9-enoyl-sn-glycerol 3-phosphate [periplasm]. Phosphatidate transport via ABC system (n-C16:1, periplasm), encoded by NP_285672.1 or NP_295774.1 or NP_296100.1.
- ATP [cytosol] + H2O [cytosol] + 1,2-dioctadecanoyl-sn-glycerol 3-phosphate [cytosol] → ADP [cytosol] + H+ [cytosol] + Phosphate [cytosol] + 1,2-dioctadecanoyl-sn-glycerol 3-phosphate [periplasm]. Phosphatidate transport via ABC system (n-C18:0, periplasm), encoded by NP_285672.1 or NP_295774.1 or NP_296100.1.
- ATP [cytosol] + H2O [cytosol] + 1,2-dioctadec-11-enoyl-sn-glycerol 3-phosphate [cytosol] → ADP [cytosol] + H+ [cytosol] + Phosphate [cytosol] + 1,2-dioctadec-11-enoyl-sn-glycerol 3-phosphate [periplasm]. Phosphatidate transport via ABC system (n-C18:1, periplasm), encoded by NP_285672.1 or NP_295774.1 or NP_296100.1.
- ATP [cytosol] + H2O [cytosol] + Phosphatidylethanolamine (didodecanoyl, n-C12:0) [cytosol] → ADP [cytosol] + H+ [cytosol] + Phosphate [cytosol] + Phosphatidylethanolamine (didodecanoyl, n-C12:0) [periplasm]. Phosphatidylethanolamine transport via ABC system (n-C12:0, periplasm), encoded by NP_285672.1 or NP_295774.1 or NP_296100.1.
- ATP [cytosol] + H2O [cytosol] + Phosphatidylethanolamine (ditetradecanoyl, n-C14:0) [cytosol] → ADP [cytosol] + H+ [cytosol] + Phosphate [cytosol] + Phosphatidylethanolamine (ditetradecanoyl, n-C14:0) [periplasm]. Phosphatidylethanolamine transport via ABC system (n-C14:0, periplasm), encoded by NP_285672.1 or NP_295774.1 or NP_296100.1.
- ATP [cytosol] + H2O [cytosol] + Phosphatidylethanolamine (ditetradec-7-enoyl, n-C14:1) [cytosol] → ADP [cytosol] + H+ [cytosol] + Phosphate [cytosol] + Phosphatidylethanolamine (ditetradec-7-enoyl, n-C14:1) [periplasm]. Phosphatidylethanolamine transport via ABC system (n-C14:1, periplasm), encoded by NP_285672.1 or NP_295774.1 or NP_296100.1.
- ATP [cytosol] + H2O [cytosol] + Phosphatidylethanolamine (dihexadecanoyl, n-C16:0) [cytosol] → ADP [cytosol] + H+ [cytosol] + Phosphate [cytosol] + Phosphatidylethanolamine (dihexadecanoyl, n-C16:0) [periplasm]. Phosphatidylethanolamine transport via ABC system (n-C16:0, periplasm), encoded by NP_285672.1 or NP_295774.1 or NP_296100.1.
- ATP [cytosol] + H2O [cytosol] + Phosphatidylethanolamine (dihexadec-9enoyl, n-C16:1) [cytosol] → ADP [cytosol] + H+ [cytosol] + Phosphate [cytosol] + Phosphatidylethanolamine (dihexadec-9enoyl, n-C16:1) [periplasm]. Phosphatidylethanolamine transport via ABC system (n-C16:1, periplasm), encoded by NP_285672.1 or NP_295774.1 or NP_296100.1.
- ATP [cytosol] + H2O [cytosol] + Phosphatidylethanolamine (dioctadecanoyl, n-C18:0) [cytosol] → ADP [cytosol] + H+ [cytosol] + Phosphate [cytosol] + Phosphatidylethanolamine (dioctadecanoyl, n-C18:0) [periplasm]. Phosphatidylethanolamine transport via ABC system (n-C18:0, periplasm), encoded by NP_285672.1 or NP_295774.1 or NP_296100.1.
- ATP [cytosol] + H2O [cytosol] + Phosphatidylethanolamine (dioctadec-11-enoyl, n-C18:1) [cytosol] → ADP [cytosol] + H+ [cytosol] + Phosphate [cytosol] + Phosphatidylethanolamine (dioctadec-11-enoyl, n-C18:1) [periplasm]. Phosphatidylethanolamine transport via ABC system (n-C18:1, periplasm), encoded by NP_285672.1 or NP_295774.1 or NP_296100.1.
- ATP [cytosol] + H2O [cytosol] + Phosphatidylglycerol (didodecanoyl, n-C12:0) [cytosol] → ADP [cytosol] + H+ [cytosol] + Phosphate [cytosol] + Phosphatidylglycerol (didodecanoyl, n-C12:0) [periplasm]. Phosphatidylglycerol transport via ABC system (n-C12:0, periplasm), encoded by NP_285672.1 or NP_295774.1 or NP_296100.1.
- ATP [cytosol] + H2O [cytosol] + Phosphatidylglycerol (ditetradecanoyl, n-C14:0) [cytosol] → ADP [cytosol] + H+ [cytosol] + Phosphate [cytosol] + Phosphatidylglycerol (ditetradecanoyl, n-C14:0) [periplasm]. Phosphatidylglycerol transport via ABC system (n-C14:0, periplasm), encoded by NP_285672.1 or NP_295774.1 or NP_296100.1.
- ATP [cytosol] + H2O [cytosol] + Phosphatidylglycerol (ditetradec-7-enoyl, n-C14:1) [cytosol] → ADP [cytosol] + H+ [cytosol] + Phosphate [cytosol] + Phosphatidylglycerol (ditetradec-7-enoyl, n-C14:1) [periplasm]. Phosphatidylglycerol transport via ABC system (n-C14:1, periplasm), encoded by NP_285672.1 or NP_295774.1 or NP_296100.1.
- ATP [cytosol] + H2O [cytosol] + Phosphatidylglycerol (dihexadecanoyl, n-C16:0) [cytosol] → ADP [cytosol] + H+ [cytosol] + Phosphate [cytosol] + Phosphatidylglycerol (dihexadecanoyl, n-C16:0) [periplasm]. Phosphatidylglycerol transport via ABC system (n-C16:0, periplasm), encoded by NP_285672.1 or NP_295774.1 or NP_296100.1.
- ATP [cytosol] + H2O [cytosol] + Phosphatidylglycerol (dihexadec-9-enoyl, n-C16:1) [cytosol] → ADP [cytosol] + H+ [cytosol] + Phosphate [cytosol] + Phosphatidylglycerol (dihexadec-9-enoyl, n-C16:1) [periplasm]. Phosphatidylglycerol transport via ABC system (n-C16:1, periplasm), encoded by NP_285672.1 or NP_295774.1 or NP_296100.1.
- ATP [cytosol] + H2O [cytosol] + Phosphatidylglycerol (dioctadecanoyl, n-C18:0) [cytosol] → ADP [cytosol] + H+ [cytosol] + Phosphate [cytosol] + Phosphatidylglycerol (dioctadecanoyl, n-C18:0) [periplasm]. Phosphatidylglycerol transport via ABC system (n-C18:0, periplasm), encoded by NP_285672.1 or NP_295774.1 or NP_296100.1.
- ATP [cytosol] + H2O [cytosol] + Phosphatidylglycerol (dioctadec-11-enoyl, n-C18:1) [cytosol] → ADP [cytosol] + H+ [cytosol] + Phosphate [cytosol] + Phosphatidylglycerol (dioctadec-11-enoyl, n-C18:1) [periplasm]. Phosphatidylglycerol transport via ABC system (n-C18:1, periplasm), encoded by NP_285672.1 or NP_295774.1 or NP_296100.1.
- ATP [cytosol] + H2O [cytosol] + Phosphatidylglycerophosphate (didodecanoyl, n-C12:0) [cytosol] → ADP [cytosol] + H+ [cytosol] + Phosphate [cytosol] + Phosphatidylglycerophosphate (didodecanoyl, n-C12:0) [periplasm]. Phosphatidylglycerophosphate transport via ABC system (n-C12:0, periplasm), encoded by NP_285672.1 or NP_295774.1 or NP_296100.1.
- ATP [cytosol] + H2O [cytosol] + Phosphatidylglycerophosphate (ditetradecanoyl, n-C14:0) [cytosol] → ADP [cytosol] + H+ [cytosol] + Phosphate [cytosol] + Phosphatidylglycerophosphate (ditetradecanoyl, n-C14:0) [periplasm]. Phosphatidylglycerophosphate transport via ABC system (n-C14:0, periplasm), encoded by NP_285672.1 or NP_295774.1 or NP_296100.1.
- ATP [cytosol] + H2O [cytosol] + Phosphatidylglycerophosphate (ditetradec-7-enoyl, n-C14:1) [cytosol] → ADP [cytosol] + H+ [cytosol] + Phosphate [cytosol] + Phosphatidylglycerophosphate (ditetradec-7-enoyl, n-C14:1) [periplasm]. Phosphatidylglycerophosphate transport via ABC system (n-C14:1, periplasm), encoded by NP_285672.1 or NP_295774.1 or NP_296100.1.
- ATP [cytosol] + H2O [cytosol] + Phosphatidylglycerophosphate (dihexadec-9-enoyl, n-C16:1) [cytosol] → ADP [cytosol] + H+ [cytosol] + Phosphate [cytosol] + Phosphatidylglycerophosphate (dihexadec-9-enoyl, n-C16:1) [periplasm]. Phosphatidylglycerophosphate transport via ABC system (n-C16:1, periplasm), encoded by NP_285672.1 or NP_295774.1 or NP_296100.1.
- ATP [cytosol] + H2O [cytosol] + Phosphatidylglycerophosphate (dioctadec-11-enoyl, n-C18:1) [cytosol] → ADP [cytosol] + H+ [cytosol] + Phosphate [cytosol] + Phosphatidylglycerophosphate (dioctadec-11-enoyl, n-C18:1) [periplasm]. Phosphatidylglycerophosphate transport via ABC system (n-C18:1, periplasm), encoded by NP_285672.1 or NP_295774.1 or NP_296100.1.
- Propanal [cytosol] ⇌ Propanal [periplasm]. Propanal transport via channel (periplasm), no gene assigned.
- ATP [cytosol] + H2O [cytosol] + Putrescine [periplasm] → ADP [cytosol] + H+ [cytosol] + Phosphate [cytosol] + Putrescine [cytosol]. Putrescine transport via ABC system (periplasm) (EC 3.6.3.31), encoded by NP_295026.1 and NP_295027.1 and NP_295028.1 and NP_295029.1.
- ATP [cytosol] + H2O [cytosol] + Salmochelin-S4 [cytosol] → ADP [cytosol] + H+ [cytosol] + Phosphate [cytosol] + Salmochelin-S4 [periplasm]. Salmochelin S4 transport via ABC system periplasm, encoded by NP_293821.1.
- ATP [cytosol] + H2O [cytosol] + Taurine [periplasm] → ADP [cytosol] + H+ [cytosol] + Phosphate [cytosol] + Taurine [cytosol]. Taurine transport via ABC system (periplasm) (EC 3.6.3.36), encoded by NP_294234.1 and NP_295378.1 and NP_295919.1.
- H+ [periplasm] + Thymidine [periplasm] ⇌ H+ [cytosol] + Thymidine [cytosol]. Thymidine transport in via proton symport (periplasm), no gene assigned.
- H+ [periplasm] + 4-Hydroxybenzoate [periplasm] ⇌ 4-Hydroxybenzoate [cytosol] + H+ [cytosol]. UHBZ1t LPAREN pp RPAREN, encoded by NP_285594.1.
- Urea [periplasm] ⇌ Urea [cytosol]. Urea transport via facilitate diffusion (periplasm), encoded by NP_295652.1.
- H+ [periplasm] + Uridine [periplasm] ⇌ H+ [cytosol] + Uridine [cytosol]. Uridine transport in via proton symport (periplasm), no gene assigned.
- ATP [cytosol] + H2O [cytosol] + L-Valine [periplasm] → ADP [cytosol] + H+ [cytosol] + Phosphate [cytosol] + L-Valine [cytosol]. L-valine transport via ABC system (periplasm), encoded by (NP_285585.1 and NP_285586.1 and NP_294005.1 and NP_294759.1 and NP_295841.1) or (NP_294512.1 and NP_294758.1 and NP_294759.1 and NP_294760.1 and NP_294761.1).
- H+ [periplasm] + Arsenate [periplasm] ⇌ Arsenate [cytosol] + H+ [cytosol]. Arsenate reversible transport via symport (periplasm), encoded by NP_294649.1.
- Arsenate [cytosol] + Sodium [periplasm] → Sodium [cytosol] + Arsenate [periplasm]. Arsenate transporter via sodium antiport (periplasm), no gene assigned.
- Lactose [cytosol] + H+ [periplasm] → H+ [cytosol] + Lactose [periplasm]. Lactose transport via proton aniport (periplasm), encoded by NP_295046.1.
- H+ [periplasm] + Lactose [periplasm] ⇌ H+ [cytosol] + Lactose [cytosol]. Lactose transport via proton symport (periplasm), no gene assigned.
- H+ [periplasm] + L-Lysine [periplasm] → H+ [cytosol] + L-Lysine [cytosol]. L-lysine transport in via proton symport (periplasm), no gene assigned.
- L-Lysine [cytosol] + H+ [periplasm] → H+ [cytosol] + L-Lysine [periplasm]. L-lysine transport out via proton antiport (cytoplasm to periplasm), encoded by NP_295722.1.
- ATP [cytosol] + H2O [cytosol] + Spermidine [periplasm] → ADP [cytosol] + H+ [cytosol] + Phosphate [cytosol] + Spermidine [cytosol]. Spermidine transport via ABC system (periplasm) (EC 3.6.3.31), encoded by NP_295026.1 and NP_295027.1 and NP_295028.1 and NP_295029.1.
- Spermidine [cytosol] + H+ [periplasm] → H+ [cytosol] + Spermidine [periplasm]. Spermidine transport out via proton antiport (periplasm), encoded by NP_294729.1 or (NP_294728.1 and NP_294729.1).
- ATP [cytosol] + H2O [cytosol] + L-Threonine [periplasm] → ADP [cytosol] + H+ [cytosol] + Phosphate [cytosol] + L-Threonine [cytosol]. L-threonine transport via ABC system (periplasm), encoded by NP_294512.1 and NP_294758.1 and NP_294759.1 and NP_294760.1 and NP_294761.1.
- L-Threonine [cytosol] + H+ [periplasm] → H+ [cytosol] + L-Threonine [periplasm]. L-threonine efflux transport via proton antiport (periplasm), encoded by NP_295019.1.

Genes: NP_285594.1, NP_285534.1, NP_296245.1, NP_285507.1, NP_294649.1, NP_294379.1, NP_293861.1, NP_295629.1, NP_294369.1, NP_295652.1, NP_295019.1, NP_285585.1, NP_285586.1, NP_294005.1, NP_294759.1, NP_295841.1, NP_294512.1, NP_294758.1, NP_294760.1, NP_294761.1, NP_295046.1, NP_294007.1, NP_295722.1, NP_295432.1, NP_294416.1, NP_285672.1, NP_295774.1, NP_296100.1, NP_295026.1, NP_295027.1, NP_295028.1, NP_295029.1, NP_293821.1, NP_294729.1, NP_294728.1, NP_294234.1, NP_295378.1, NP_295919.1